# Valine, leucine and isoleucine degradation - Fundicoccus culcitae
KEGG pathway fct00280
Organism: Fundicoccus culcitae (Prokaryotes > Bacteria > Bacilli > Fundicoccus)
The steps and any description are KEGG's general ones. This genome's genes are matched to them by orthology.
Class: Metabolism > Amino acid metabolism

## Reactions
  L-Leucine <=> 4-Methyl-2-oxopentanoate. L-Leucine + 2-Oxoglutarate <=> 4-Methyl-2-oxopentanoate + L-Glutamate (R01090, EC 2.6.1.42). Catalysed by branched-chain amino acid aminotransferase: NRE15_03820.
  Enzyme N6-(dihydrolipoyl)lysine => Enzyme N6-(lipoyl)lysine. Enzyme N6-(dihydrolipoyl)lysine + NAD+ <=> Enzyme N6-(lipoyl)lysine + NADH + H+ (R07618, EC 1.8.1.4). Catalysed by dihydrolipoyl dehydrogenase: lpdA (NRE15_01010).
  3-Methylbutanoyl-CoA => 3-Methylcrotonyl-CoA. 3-Methylbutanoyl-CoA + FAD <=> 3-Methylcrotonyl-CoA + FADH2 (R04095, EC 1.3.8.7). Catalysed by acyl-CoA dehydrogenase: NRE15_03405, NRE15_10995.
  (S)-2-Methylbutanoyl-CoA => 2-Methylbut-2-enoyl-CoA. (S)-2-Methylbutanoyl-CoA + Acceptor <=> 2-Methylbut-2-enoyl-CoA + Reduced acceptor (R03172, EC 1.3.8.7). Catalysed by acyl-CoA dehydrogenase: NRE15_03405, NRE15_10995.
  Acetyl-CoA <=> Acetoacetyl-CoA. 2 Acetyl-CoA <=> CoA + Acetoacetyl-CoA (R00238, EC 2.3.1.9). Catalysed by acetyl-CoA C-acetyltransferase: NRE15_03395, NRE15_04830, NRE15_05430, NRE15_05445, NRE15_10990, NRE15_12110.
  Acetyl-CoA + Acetoacetyl-CoA => (S)-3-Hydroxy-3-methylglutaryl-CoA. (S)-3-Hydroxy-3-methylglutaryl-CoA + CoA <=> Acetyl-CoA + H2O + Acetoacetyl-CoA (R01978, EC 2.3.3.10). Catalysed by hydroxymethylglutaryl-CoA synthase: NRE15_14040.
  2-Methylpropanoyl-CoA => 2-Methylprop-2-enoyl-CoA. 2-Methylpropanoyl-CoA + Acceptor <=> 2-Methylprop-2-enoyl-CoA + Reduced acceptor (R02661, EC 1.3.8.7). Catalysed by acyl-CoA dehydrogenase: NRE15_03405, NRE15_10995.
  (S)-Methylmalonate semialdehyde => Methylmalonate. (S)-Methylmalonate semialdehyde + NAD+ + H2O <=> Methylmalonate + NADH + H+ (R03869, EC 1.2.1.3). Catalysed by aldehyde dehydrogenase (NAD+): NRE15_03960, NRE15_12510.
  L-Valine <=> 3-Methyl-2-oxobutanoic acid. L-Valine + 2-Oxoglutarate <=> 3-Methyl-2-oxobutanoic acid + L-Glutamate (R01214, EC 2.6.1.42). Catalysed by branched-chain amino acid aminotransferase: NRE15_03820.
  2-Methyl-3-oxopropanoate => Propanoyl-CoA. 2-Methyl-3-oxopropanoate + CoA + NAD+ <=> Propanoyl-CoA + CO2 + NADH + H+ (R00922, EC 1.2.1.27). Catalysed by malonate-semialdehyde dehydrogenase (acetylating) / methylmalonate-semialdehyde dehydrogenase: NRE15_11340.
  L-Isoleucine <=> (S)-3-Methyl-2-oxopentanoic acid. L-Isoleucine + 2-Oxoglutarate <=> (S)-3-Methyl-2-oxopentanoic acid + L-Glutamate (R02199, EC 2.6.1.42). Catalysed by branched-chain amino acid aminotransferase: NRE15_03820.

## Other genes on the map
  NRE15_05455: CoA transferase subunit
  NRE15_05450: 3-oxoacid CoA-transferase subunit
  NRE15_00555: NAD(P)-dependent oxidoreductase
